One subsystem of 16bestgem Fistulifera solaris, a genome-scale metabolic model of Fistulifera solaris: 6 reactions and 36 genes.

1. branched-chain amino acid aminotransferase
   L-leucine + 2-oxoglutarate <-> L-glutamate + 4-methyl-2-oxopentanoate  (cytosol)
   Genes: (FisN_12Hh339 and FisN_12Lh339) or (FisN_11Hh347 and FisN_11Lh347) or (FisN_1Lh304 and FisN_1Hh304) or (FisN_5Lh102 and FisN_5Hh102)

2. 4-methyl-2-oxopentanoate dehydrogenase (acylating)
   4-methyl-2-oxopentanoate + CoA + NAD+ -> 3-methylbutanoyl-CoA + CO2 + NADH  (cytosol)
   Genes: (FisN_30Hh027 and FisN_30Lh027) or (FisN_2Lh226 and FisN_2Hh226) or (FisN_22Lh145) or (FisN_14Hh092) or (FisN_14Lh092) or (FisN_22Hh145)

3. isovaleryl-CoA dehydrogenase
   3-methylbutanoyl-CoA + an oxidized electron-transfer flavoprotein + H+ -> 3-methylcrotonyl-CoA + a reduced electron-transfer flavoprotein  (cytosol)
   Genes: FisN_16Hh187 and FisN_16Lh187

4. 3-methylcrotonyl-CoA carboxylase alpha subunit
   3-methylcrotonyl-CoA + hydrogencarbonate + ATP -> 3-methylglutaconyl-CoA + ADP + phosphate + H+  (cytosol)
   Genes: (FisN_25Hh031 and FisN_25Lh031) or (FisN_36Hh050 and FisN_36Lh050) or (FisN_15Lh062 and FisN_15Hh062) or (FisN_2Hh086 and FisN_2Lh086) or (FisN_3Hh205 and FisN_3Lh205) or (FisN_16Lh165 and FisN_16Hh165)

5. methylglutaconyl-CoA hydratase
   (S)-3-hydroxy-3-methylglutaryl-CoA <-> H2O + 3-methylglutaconyl-CoA  (cytosol)
   Genes: (FisN_23Hh125 and FisN_23Lh125) or (FisN_12Lh304 and FisN_12Hh304)

6. hydroxymethylglutaryl-CoA lyase
   (S)-3-hydroxy-3-methylglutaryl-CoA -> acetoacetate + acetyl-CoA  (cytosol)
   Genes: (FisN_22Hh009 and FisN_22Lh009) or (FisN_16Lh165 and FisN_16Hh165)

Subsystem: L-leucine degradation I